Alternate Carbon Metabolism in Nitrobacter winogradskyi Nb 255
Subsystem of EMBL GEMs Nitrobacter winogradskyi Nb 255, a genome-scale metabolic model of Nitrobacter winogradskyi Nb 255. It holds 63 reactions and 45 genes.
The model file names no subsystems; reactions are grouped by the subsystem or pathway that their identifiers have in BiGG, VMH, KEGG or MetaCyc, so a group may be only a fragment of its pathway.

reaction | equation | compartment | EC | gene rule | PMID
Arabinose-5-phosphate isomerase | D-Ribulose 5-phosphate ⇌ D-Arabinose 5-phosphate | cytosol | 5.3.1.13 | WP_041344792.1 | -
N-acetylmuramate 6-phosphate hydrolase | N-acetylmuramate 6-phosphate + H2O → N-Acetyl-D-glucosamine 6-phosphate + D-Lactate | cytosol | 4.2.1.126 | - | -
N-acetylmannosamine 6-phosphate epimerase | N-Acetyl-D-mannosamine 6-phosphate ⇌ N-Acetyl-D-glucosamine 6-phosphate | cytosol | 5.1.3.9 | - | -
N-Acetylneuraminate lyase | N-Acetylneuraminate → N-Acetyl-D-mannosamine + Pyruvate | cytosol | 4.1.3.3 | - | -
N-acetyl-D-mannosamine kinase | N-Acetyl-D-mannosamine + ATP → N-Acetyl-D-mannosamine 6-phosphate + ADP + H+ | cytosol | 2.7.1.60 | WP_011313678.1 | -
Methylisocitrate lyase | Methylisocitrate ⇌ Pyruvate + Succinate | cytosol | 4.1.3.30 | - | -
Alcohol dehydrogenase (glycerol) | D-Glyceraldehyde + H+ + NADH ⇌ Glycerol + NAD+ | cytosol | 1.1.1.72 | WP_011314996.1 | -
Glycerol kinase | ATP + Glycerol → ADP + Glycerol 3-phosphate + H+ | cytosol | 2.7.1.30 | WP_041345290.1 | -
Aldehyde dehydrogenase (acetaldehyde, NAD) | Acetaldehyde + H2O + NAD+ → Acetate + 2 H+ + NADH | cytosol | 1.2.1.5 | WP_011315719.1 | -
Aldehyde dehydrogenase (butanal, NAD) | Butanal + H2O + NAD+ → Butyrate (n-C4:0) + 2 H+ + NADH | cytosol | - | - | -
L-fucose isomerase | D Arabinose ⇌ D-Ribulose | cytosol | 5.3.1.3 | WP_041344687.1 | -
3,5-cyclic-nucleotide phosphodiesterase | H2O + Cyclic diguanosine monophosphate → H+ + 5-Phosphoguanylyl(3->5)guanosine | cytosol | - | WP_011314324.1 or WP_011315722.1 or WP_011315742.1 or WP_011316294.1 or WP_041345144.1 or WP_041345669.1 | -
2,4-dihydroxyhept-2-ene-1,7-dioic acid aldolase | 2,4-Dihydroxyhept-2-enedioate → Pyruvate + Succinic semialdehyde | cytosol | 4.1.2.52 | - | -
D(-)-tartrate dehydratase | D-tartrate → H2O + Oxaloacetate | cytosol | 4.2.1.81 | WP_011315823.1 | -
2-methylcitrate synthase | H2O + Oxaloacetate + Propanoyl-CoA → 2-Methylcitrate + CoA + H+ | cytosol | 2.3.3.5 | - | -
2-methylcitrate dehydratase | 2-Methylcitrate → Cis-2-Methylaconitate + H2O | cytosol | 4.2.1.79 | - | -
2-methylisocitrate dehydratase | Cis-2-Methylaconitate + H2O ⇌ Methylisocitrate | cytosol | 4.2.1.99 | WP_011313655.1 | -
Fatty acid oxidation (Butanoyl-CoA ) | Butanoyl-CoA + FAD + H2O + NAD+ → Acetoacetyl-CoA + FADH2 + H+ + NADH | cytosol | - | - | -
Galactokinase | ATP + D-Galactose ⇌ ADP + Alpha-D-Galactose 1-phosphate + H+ | cytosol | 2.7.1.6 | - | -
UDPglucose--hexose-1-phosphate uridylyltransferase | Alpha-D-Galactose 1-phosphate + UDPglucose ⇌ D-Glucose 1-phosphate + UDPgalactose | cytosol | 2.7.7.12 | - | -
Phosphoglucomutase | D-Glucose 1-phosphate ⇌ D-Glucose 6-phosphate | cytosol | 5.4.2.5 | WP_011313881.1 | -
Alpha,alpha-trehalose-phosphate synthase (UDP-forming) | D-Glucose 6-phosphate + UDPglucose → H+ + Alpha,alpha'-Trehalose 6-phosphate + UDP | cytosol | 2.4.1.15 | WP_011316192.1 | -
Trehalose-phosphatase | H2O + Alpha,alpha'-Trehalose 6-phosphate → Phosphate + Trehalose | cytosol | 3.1.3.12 | WP_011316192.1 or WP_011316194.1 | -
Maltose trehalose isomerase | Trehalose ⇌ Maltose | cytosol | 5.4.99.16 | WP_011314499.1 | -
Amylomaltase (maltotriose) | Maltose + Maltotriose → D-Glucose + Maltotetraose | cytosol | 2.4.1.25 | WP_041344863.1 | -
Amylomaltase (maltotetraose) | Maltose + Maltotetraose → D-Glucose + Maltopentaose | cytosol | 2.4.1.25 | WP_041344863.1 | -
Amylomaltase (maltopentaose) | Maltose + Maltopentaose → D-Glucose + Maltohexaose | cytosol | 2.4.1.25 | WP_041344863.1 | -
Amylomaltase (maltohexaose) | Maltose + Maltohexaose → D-Glucose + Maltoheptaose | cytosol | 2.4.1.25 | WP_041344863.1 | -
Maltooligosyltrehalose synthase (maltoheptaose) | Maltoheptaose → Maltopentaosyltrehalose | cytosol | - | WP_011314249.1 | -
Maltooligosyltrehalose trehalohydrolase (maltopentaosyltrehalose) | H2O + Maltopentaosyltrehalose → Maltopentaose + Trehalose | cytosol | - | WP_011314496.1 | -
Maltooligosyltrehalose synthase (maltopentaose) | Maltopentaose → Maltotriosyltrehalose | cytosol | - | WP_011314249.1 | -
Maltooligosyltrehalose trehalohydrolase (maltotriosyltrehalose) | H2O + Maltotriosyltrehalose → Maltotriose + Trehalose | cytosol | - | WP_011314496.1 | -
Maltooligosyltrehalose synthase (maltohexaose) | Maltohexaose → Maltotetraosyltrehalose | cytosol | - | WP_011314249.1 | -
Maltooligosyltrehalose trehalohydrolase (maltotetraosyltrehalose) | H2O + Maltotetraosyltrehalose → Maltotetraose + Trehalose | cytosol | - | WP_011314496.1 | -
Maltooligosyltrehalose synthase (maltotetraose) | Maltotetraose → Maltosyltrehalose | cytosol | - | WP_011314249.1 | -
Maltooligosyltrehalose trehalohydrolase (maltosyltrehalose) | H2O + Maltosyltrehalose → Maltose + Trehalose | cytosol | - | WP_011314496.1 | -
UDPglucose 4-epimerase | UDPglucose ⇌ UDPgalactose | cytosol | 5.1.3.2 | WP_011314361.1 or WP_011315616.1 or WP_011315621.1 | -
Gluconokinase | ATP + D-Gluconate → 6-Phospho-D-gluconate + ADP + H+ | cytosol | 2.7.1.12 | WP_011315848.1 | -
Hexokinase (D-mannose:ATP) | ATP + D-Mannose → ADP + H+ + D-Mannose 6-phosphate | cytosol | 2.7.1.7 | - | -
Mannose-6-phosphate isomerase | D-Mannose 6-phosphate ⇌ D-Fructose 6-phosphate | cytosol | 5.3.1.8 | WP_011315340.1 | -
Phosphomannomutase | D-Mannose 1-phosphate ⇌ D-Mannose 6-phosphate | cytosol | 5.4.2.8 | WP_011313693.1 or WP_011315609.1 | -
Hydroxypyruvate isomerase | Hydroxypyruvate ⇌ 2-Hydroxy-3-oxopropanoate | cytosol | 5.3.1.22 | - | -
Tartronate semialdehyde reductase | 2-Hydroxy-3-oxopropanoate + H+ + NADH ⇌ (R)-Glycerate + NAD+ | cytosol | 1.1.1.60 | WP_011314504.1 | -
Hydroxypyruvate reductase (NADH) | H+ + Hydroxypyruvate + NADH → (R)-Glycerate + NAD+ | cytosol | 1.1.1.81 | WP_011313376.1 or WP_011316140.1 | -
Lactaldehyde dehydrogenase | H2O + L-Lactaldehyde + NAD+ → 2 H+ + L-Lactate + NADH | cytosol | 1.2.1.22 | WP_011314996.1 | -
Methylmalonyl-CoA mutase | Succinyl-CoA → (R)-Methylmalonyl-CoA | cytosol | 5.4.99.2 | WP_011315458.1 and WP_041345044.1 | -
Methylmalonyl-CoA epimerase | (R)-Methylmalonyl-CoA ⇌ (S)-Methylmalonyl-CoA | cytosol | 5.1.99.1 | WP_011315127.1 | -
Methylmalonyl-CoA decarboxylase | H+ + (S)-Methylmalonyl-CoA → CO2 + Propanoyl-CoA | cytosol | 4.1.1.9 | - | -
Pyruvate synthase | 2-Oxobutanoate + CoA + Ferredoxin (oxidized form 4:2) ⇌ CO2 + H+ + Propanoyl-CoA + Ferredoxin (reduced form 4:2) | cytosol | - | - | -
Phosphate acetyltransferase | Phosphate + Propanoyl-CoA → CoA + Propanoyl phosphate | cytosol | 2.3.1.8 | - | -
Propionate kinase | ADP + Propanoyl phosphate ⇌ ATP + Propionate (n-C3:0) | cytosol | 2.7.2.15 | WP_011315199.1 or WP_011316194.1 | -
Acetate-CoA ligase (ADP-forming) | ATP + CoA + Propionate (n-C3:0) → ADP + Phosphate + Propanoyl-CoA | cytosol | 6.2.1.13 | WP_011313798.1 | -
Ring 1,2-phenylacetyl-CoA epoxidase (NADPH) | H+ + NADPH + O2 + Phenylacetyl-CoA → H2O + NADP+ + Ring 1,2-epoxyphenylacetyl-CoA | cytosol | - | - | -
Ring 1,2-epoxyphenylacetyl-CoA isomerase (oxepin-CoA forming) | Ring 1,2-epoxyphenylacetyl-CoA ⇌ 2-oxepin-2(3H)-ylideneacetyl-CoA | cytosol | - | WP_011313963.1 | -
Oxepin-CoA hydrolase/ 3-oxo-5,6-dehydrosuberyl-CoA semialdehyde dehydrogenase (NADP+) | 2-oxepin-2(3H)-ylideneacetyl-CoA + 2 H2O + NADP+ → 3-oxo-5,6-dehydrosuberyl-CoA + 2 H+ + NADPH | cytosol | - | WP_011315378.1 | -
3-oxo-5,6-dehydrosuberyl-CoA thiolase | 3-oxo-5,6-dehydrosuberyl-CoA + CoA → 2,3-dehydroadipyl-CoA + Acetyl-CoA | cytosol | 2.3.1.223 | WP_011313963.1 and WP_011316166.1 | -
2,3-dehydroadipyl-CoA hydratase | 2,3-dehydroadipyl-CoA + H2O ⇌ (3S)-3-Hydroxyadipyl-CoA | cytosol | 4.2.1.17 | WP_011316165.1 | -
3-hydroxyadipyl-CoA dehydrogenase (NAD+) | (3S)-3-Hydroxyadipyl-CoA + NAD+ ⇌ H+ + NADH + 3-Oxoadipyl-CoA | cytosol | 1.1.1.35 | - | -
Phosphoglycolate phosphatase | 2-Phosphoglycolate + H2O → Glycolate + Phosphate | cytosol | 3.1.3.18 | WP_011313881.1 or WP_041344865.1 | -
Glycolate oxidase | Glycolate + Ubiquinone-8 → Glyoxylate + Ubiquinol-8 | cytosol | - | WP_011315783.1 and WP_011315784.1 and WP_011315785.1 | -
Glycolate oxidase | Glycolate + Menaquinone 8 → Glyoxylate + Menaquinol 8 | cytosol | - | WP_011315783.1 and WP_011315784.1 and WP_011315785.1 | -
Glycolate oxidase | 2-Demethylmenaquinone 8 + Glycolate → 2-Demethylmenaquinol 8 + Glyoxylate | cytosol | - | WP_011315783.1 and WP_011315784.1 and WP_011315785.1 | -
Ribokinase | ATP + D-Ribose → ADP + H+ + Alpha-D-Ribose 5-phosphate | cytosol | 2.7.1.15 | WP_011313553.1 | -

Genes: WP_041344792.1, WP_011313798.1, WP_011314996.1, WP_011315719.1, WP_041344863.1, WP_011313678.1, WP_041344687.1, WP_011314324.1, WP_011315722.1, WP_011315742.1, WP_011316294.1, WP_041345144.1, WP_041345669.1, WP_011316165.1, WP_011315823.1, WP_011315783.1, WP_011315784.1, WP_011315785.1, WP_041345290.1, WP_011315848.1, WP_011313376.1, WP_011316140.1, WP_011315340.1, WP_011313655.1, WP_011315127.1, WP_011315458.1, WP_041345044.1, WP_011314496.1, WP_011314249.1, WP_011314499.1, WP_011315378.1, WP_011313963.1, WP_011316166.1, WP_011313881.1, WP_041344865.1, WP_011313693.1, WP_011315609.1, WP_011315199.1, WP_011316194.1, WP_011313553.1, WP_011316192.1, WP_011314504.1, WP_011314361.1, WP_011315616.1, WP_011315621.1